Candidatus Peribacter riflensis RIFOXYB2_FULL_PER-ii_58_17

Carbohydrate-active enzymes of this genome, by CAZy family (locus or protein name [GenBank protein]).
Taxonomy ID: 1735162
Lineage: cellular organisms; Bacteria; Bacteria incertae sedis; Bacteria candidate phyla; Candidatus Peregrinibacteriota; Candidatus Peribacteria; Candidatus Peribacterales; Candidatus Peribacteraceae; Candidatus Peribacter
Glycoside Hydrolases (GH) in 3 proteins; GlycosylTransferases (GT) in 38 proteins; Carbohydrate-Binding Modules (CBM) in 1 proteins

GH15 (2): PeribacterB2_0826 [ALM11290.1]; PeribacterB2_0678 [ALM11147.1]
GH57 (1): PeribacterB2_0677 [ALM11146.1]
GT2 (11): PeribacterB2_0937 [ALM11398.1]; PeribacterB2_0801 [ALM11266.1]; PeribacterB2_0730 [ALM11197.1]; PeribacterB2_0883 [ALM11346.1]; PeribacterB2_0996 [ALM11456.1]; PeribacterB2_0061 [ALM10560.1]; PeribacterB2_0052 [ALM10551.1]; PeribacterB2_0077 [ALM10575.1]; PeribacterB2_0901 [ALM11364.1]; PeribacterB2_0897 [ALM11360.1]; PeribacterB2_0890 [ALM11353.1]
GT4 (16): PeribacterB2_1067 [ALM11524.1]; PeribacterB2_0894 [ALM11357.1]; PeribacterB2_0421 [ALM10907.1]; PeribacterB2_0417 [ALM10903.1]; PeribacterB2_0893 [ALM11356.1]; PeribacterB2_0895 [ALM11358.1]; PeribacterB2_0888 [ALM11351.1]; PeribacterB2_0899 [ALM11362.1]; PeribacterB2_1100 [ALM11556.1]; PeribacterB2_0877 [ALM11340.1]; PeribacterB2_0898 [ALM11361.1]; PeribacterB2_0943 [ALM11404.1]; PeribacterB2_0645 [ALM11115.1]; PeribacterB2_0970 [ALM11431.1]; PeribacterB2_0675 [ALM11144.1]; PeribacterB2_0071 [ALM10569.1]
GT5 (1): PeribacterB2_0586 (fragment) [ALM11064.1]
GT20 (1): PeribacterB2_0825 [ALM11289.1]
GT26 (1): PeribacterB2_0848 [ALM11312.1]
GT28 (1): PeribacterB2_0998 [ALM11458.1]
GT35 (1): PeribacterB2_0225 (fragment) [ALM10719.1]
GT39 (1): PeribacterB2_0062 [ALM10561.1]
GT51 (2): PeribacterB2_0344 [ALM10837.1]; PeribacterB2_0911 [ALM11373.1]
GT119 (1): PeribacterB2_0997 [ALM11457.1]
GT121 (1): PeribacterB2_0381 [ALM10872.1]
GTnc (1): PeribacterB2_0962 [ALM11423.1]
CBM50+CBM50 (1): PeribacterB2_1103 [ALM11559.1]